One subsystem of EMBL GEMs Paraliobacillus ryukyuensis Marseille P3391, a genome-scale metabolic model of Paraliobacillus ryukyuensis Marseille P3391: 13 reactions and 12 genes.
The model file names no subsystems; reactions are grouped by the subsystem or pathway that their identifiers have in BiGG, VMH, KEGG or MetaCyc, so a group may be only a fragment of its pathway.

1. Aspartate kinase, EC 2.7.2.4
   L-Aspartate + ATP <=> 4-Phospho-L-aspartate + ADP  (cytosol)
   Genes: WP_079708551.1 or WP_079709499.1

2. Aspartate-semialdehyde dehydrogenase, EC 1.2.1.11
   L-Aspartate 4-semialdehyde + NADP+ + Phosphate <=> 4-Phospho-L-aspartate + H+ + NADPH  (cytosol)
   Genes: WP_079709498.1

3. Homoserine dehydrogenase (NADPH), EC 1.1.1.3
   L-Homoserine + NADP+ <=> L-Aspartate 4-semialdehyde + H+ + NADPH  (cytosol)
   Genes: WP_079710929.1

4. Dihydrodipicolinate synthase
   L-Aspartate 4-semialdehyde + Pyruvate => 2,3-Dihydrodipicolinate + H+ + 2 H2O  (cytosol)
   Genes: WP_079709606.1

5. Dihydrodipicolinate reductase (NADPH), EC 1.3.1.26
   2,3-Dihydrodipicolinate + H+ + NADPH => NADP+ + 2,3,4,5-Tetrahydrodipicolinate  (cytosol)
   Genes: WP_079709685.1

6. Tetrahydrodipicolinate succinylase, EC 2.3.1.117
   H2O + Succinyl-CoA + 2,3,4,5-Tetrahydrodipicolinate => CoA + N-Succinyl-2-L-amino-6-oxoheptanedioate  (cytosol)
   Genes: WP_079710841.1

7. Succinyldiaminopimelate transaminase, EC 2.6.1.17
   2-Oxoglutarate + N-Succinyl-LL-2,6-diaminoheptanedioate <=> L-Glutamate + N-Succinyl-2-L-amino-6-oxoheptanedioate  (cytosol)

8. Homoserine kinase, EC 2.7.1.39
   ATP + L-Homoserine => ADP + H+ + O-Phospho-L-homoserine  (cytosol)
   Genes: WP_079710931.1

9. Threonine synthase, EC 4.2.3.1
   H2O + O-Phospho-L-homoserine => Phosphate + L-Threonine  (cytosol)
   Genes: WP_079710930.1

10. Succinyl-diaminopimelate desuccinylase, EC 3.5.1.18
   H2O + N-Succinyl-LL-2,6-diaminoheptanedioate => LL-2,6-Diaminoheptanedioate + Succinate  (cytosol)

11. Diaminopimelate epimerase, EC 5.1.1.7
   LL-2,6-Diaminoheptanedioate <=> Meso-2,6-Diaminoheptanedioate  (cytosol)
   Genes: WP_079710933.1

12. Diaminopimelate decarboxylase, EC 4.1.1.20
   Meso-2,6-Diaminoheptanedioate + H+ => CO2 + L-Lysine  (cytosol)
   Genes: WP_079709918.1

13. Lysine decarboxylase, EC 4.1.1.18
   H+ + L-Lysine => 1,5-Diaminopentane + CO2  (cytosol)
   Genes: WP_079707591.1

Genes: WP_079709498.1, WP_079708551.1, WP_079709499.1, WP_079709918.1, WP_079710933.1, WP_079709685.1, WP_079709606.1, WP_079710929.1, WP_079710931.1, WP_079707591.1, WP_079710841.1, WP_079710930.1

Subsystem: Threonine and Lysine Metabolism